Threonine and Lysine Metabolism in Roseomonas stagni DSM 19981
Subsystem of EMBL GEMs Roseomonas stagni DSM 19981, a genome-scale metabolic model of Roseomonas stagni DSM 19981. It holds 13 reactions and 20 genes.
The model file names no subsystems; reactions are grouped by the subsystem or pathway that their identifiers have in BiGG, VMH, KEGG or MetaCyc, so a group may be only a fragment of its pathway.

reaction | equation | compartment | EC | gene rule | PMID
ASPK: Aspartate kinase | L-Aspartate + ATP <=> 4-Phospho-L-aspartate + ADP | cytosol | 2.7.2.4 | WP_092956536.1 | -
ASAD: Aspartate-semialdehyde dehydrogenase | L-Aspartate 4-semialdehyde + Nicotinamide adenine dinucleotide phosphate + Phosphate <=> 4-Phospho-L-aspartate + H+ + Nicotinamide adenine dinucleotide phosphate - reduced | cytosol | 1.2.1.11 | WP_092955157.1 | -
ATHRDHr: L-allo-threonine dehydrogenase | L-Allo-threonine + Nicotinamide adenine dinucleotide phosphate <=> L-2-Amino-3-oxobutanoate + H+ + Nicotinamide adenine dinucleotide phosphate - reduced | cytosol | 1.1.1.381 | WP_092956694.1 | -
HSDy: Homoserine dehydrogenase (NADPH) | L-Homoserine + Nicotinamide adenine dinucleotide phosphate <=> L-Aspartate 4-semialdehyde + H+ + Nicotinamide adenine dinucleotide phosphate - reduced | cytosol | 1.1.1.3 | WP_092963025.1 | -
DHDPS: Dihydrodipicolinate synthase | L-Aspartate 4-semialdehyde + Pyruvate => 2,3-Dihydrodipicolinate + H+ + 2 H2O | cytosol | - | WP_092956685.1 or WP_092957786.1 or WP_092961744.1 or WP_092961782.1 or WP_092962351.1 | -
DHDPRy: Dihydrodipicolinate reductase (NADPH) | 2,3-Dihydrodipicolinate + H+ + Nicotinamide adenine dinucleotide phosphate - reduced => Nicotinamide adenine dinucleotide phosphate + 2,3,4,5-Tetrahydrodipicolinate | cytosol | 1.3.1.26 | WP_092959600.1 | -
THDPS: Tetrahydrodipicolinate succinylase | H2O + Succinyl-CoA + 2,3,4,5-Tetrahydrodipicolinate => Coenzyme A + N-Succinyl-2-L-amino-6-oxoheptanedioate | cytosol | 2.3.1.117 | WP_092954693.1 or WP_092962857.1 | -
SDPTA: Succinyldiaminopimelate transaminase | 2-Oxoglutarate + N-Succinyl-LL-2,6-diaminoheptanedioate <=> L-Glutamate + N-Succinyl-2-L-amino-6-oxoheptanedioate | cytosol | 2.6.1.17 | WP_092963043.1 | -
HSK: Homoserine kinase | ATP + L-Homoserine => ADP + H+ + O-Phospho-L-homoserine | cytosol | 2.7.1.39 | WP_092956158.1 | -
THRS: Threonine synthase | H2O + O-Phospho-L-homoserine => Phosphate + L-Threonine | cytosol | 4.2.3.1 | WP_092962539.1 or WP_092963076.1 | -
SDPDS: Succinyl-diaminopimelate desuccinylase | H2O + N-Succinyl-LL-2,6-diaminoheptanedioate => LL-2,6-Diaminoheptanedioate + Succinate | cytosol | 3.5.1.18 | WP_092960643.1 or WP_092962941.1 | -
DAPE: Diaminopimelate epimerase | LL-2,6-Diaminoheptanedioate <=> Meso-2,6-Diaminoheptanedioate | cytosol | 5.1.1.7 | WP_092962944.1 | -
DAPDC: Diaminopimelate decarboxylase | Meso-2,6-Diaminoheptanedioate + H+ => CO2 + L-Lysine | cytosol | 4.1.1.20 | WP_092962277.1 | -